EMBL GEMs Carnobacterium inhibens subsp gilichinskyi WN1359: Murein Recycling
Organism: Carnobacterium inhibens subsp gilichinskyi WN1359
3 reactions.
The model file names no subsystems; reactions are grouped by the subsystem or pathway that their identifiers have in BiGG, VMH, KEGG or MetaCyc, so a group may be only a fragment of its pathway.

1. Murein D,D-endopeptidase (murein4px4p) (periplasm)
   H2O + Two disacharide linked murein units, tetrapeptide corsslinked tetrapeptide (A2pm->D-ala) (middle of chain) -> Two linked disacharide tetrapeptide murein units (uncrosslinked, middle of chain)  (periplasm)

2. Murein lytic transglycosylase (murein4p4p) (periplasm)
   Two linked disacharide tetrapeptide murein units (uncrosslinked, middle of chain) -> 2 N-Acetyl-D-glucosamine(anhydrous)N-Acetylmuramyl-tetrapeptide  (periplasm)

3. N-Acetyl-D-glucosamine(anhydrous)N-Acetylmuramyl-tetrapeptide amidase (periplasm)
   N-Acetyl-D-glucosamine(anhydrous)N-Acetylmuramyl-tetrapeptide + H2O -> L-alanine-D-glutamate-meso-2,6-diaminoheptanedioate-D-alanine + N-Acetyl-D-glucosamine(anhydrous)N-Acetylmuramic acid  (periplasm)